Ligand: PSAP
Organism: Ovis aries

Receptors in cell-cell communication lists:
GPR37: listed by ConnectomeDB2025; inferred from the human pair; PMID 23690594
GPR37L1: listed by ConnectomeDB2025; inferred from the human pair; PMID 23690594
LRP1: listed by ConnectomeDB2025; inferred from the human pair; PMID 9707421
M6PR: listed by ConnectomeDB2025; inferred from the human pair; PMID 9707421
MRC1: listed by ConnectomeDB2025; inferred from the human pair; PMID 9707421